Organism: Ananas comosus
Source: MapMan bin assignment (PLAZA 5.0)

Genes assigned to this bin (2):
- LOC109708917 (vacuolar protein sorting-associated protein 35B-like)
- Aco019824

MapMan bin: Vesicle trafficking > endocytic trafficking > Retromer-mediated protein recycling > Retromer complex > component VPS35
Identifier: 22.4.2.1.1
Parent bin: Vesicle trafficking > endocytic trafficking > Retromer-mediated protein recycling > Retromer complex
